# Psmb4
Organism: Mus musculus (translated from human by orthology)
Identifier: P99026
Protein name: Proteasome subunit beta type-4

Regulation collected from pathway and interaction resources:
1. Plk1 (Serine/threonine-protein kinase PLK1) acts on Psmb4 [HPRD, PhosphoPoint, SPIKE; PMID 11205743, 16189514]
2. Signalling regulators without a cited paper, each inhibits Psmb4: Snca [Wang]
3. Yy1 (Transcriptional repressor protein YY1) induces transcription of Psmb4 [ENCODE-proximal, ORegAnno, DoRothEA confidence D; PMID 22951020]
4. Binding partners, no direction known: Pomp [HINT, IntAct, Lit-BM-17, SPIKE, Wang; PMID 17948026, 33961781, 17189198, 26186194]; Prpf19 [HINT, Lit-BM-17; PMID 15660529, 35271311]; Psma1 [HINT, Macrophage, SPIKE, Wang; PMID 25599644, 26133119, 27342858, 27428775, 27493187, 27791164, 28292943, 28541292, 29167449, 29568061, 29636472, 30479383, 31283222, 31292253, 31473102, 32134919, 32783951, 33961781, 34045234, 34228444, 34548400, 34702852, 34711951, 35264557, 35477760, 35858375, 38097652, 38600324, 9419215, 16713569]; Psma2 [HINT, Macrophage, SPIKE, Wang; PMID 12376572, 15887188, 33961781, 35271311, 9419215, 17145710]; Psma3 [HINT, IntAct, Macrophage, SPIKE, Wang; PMID 25599644, 26133119, 27342858, 27428775, 27493187, 27791164, 28292943, 28541292, 29167449, 29636472, 30479383, 31283222, 31292253, 31473102, 32134919, 32783951, 33961781, 34045234, 34228444, 34548400, 34702852, 34711951, 35264557, 35477760, 35858375, 38097652, 38600324, 25416956, 9419215, 16713569]; Psma4 [HINT, Macrophage, Wang; PMID 33961781, 35271311, 9419215]; Psma5 [HINT, Macrophage, Wang; PMID 33961781, 35271311, 9419215]; Psma7 [HINT, Macrophage, Wang; PMID 17948026, 33961781, 35271311, 9419215]; Psmb1 [HINT, HuRI, IntAct, Macrophage, Wang; PMID 25599644, 26133119, 27342858, 27428775, 27493187, 27791164, 28292943, 28541292, 29167449, 29636472, 30479383, 31283222, 31292253, 31473102, 32134919, 32783951, 33961781, 34045234, 34228444, 34548400, 34702852, 34711951, 35264557, 35271311, 35477760, 35858375, 38097652, 38600324, 32296183, 9419215]; Psmb10 [HINT, Macrophage, Wang; PMID 17948026, 29167449, 31283222, 33961781, 34045234, 34228444, 9419215]; Psmb2 [HINT, Macrophage, Wang; PMID 33961781, 35271311, 35858375, 9419215]; Psmb3 [HINT, Lit-BM-17, Macrophage, Wang; PMID 17948026, 33961781, 26186194, 9419215]; Psmb5 [HINT, IntAct, Lit-BM-17, Macrophage, SPIKE, Wang; PMID 17948026, 25599644, 33961781, 38600324, 26186194, 9419215]; Psmb6 [HINT, Macrophage, Wang; PMID 25599644, 26133119, 27342858, 27428775, 27493187, 27791164, 28292943, 28541292, 29636472, 30479383, 31292253, 31473102, 32134919, 32783951, 33961781, 34548400, 34702852, 34711951, 35264557, 35477760, 35858375, 38097652, 38600324, 9419215]; Psmb7 [HINT, IntAct, Lit-BM-17, Macrophage, SPIKE, Wang; PMID 17948026, 25599644, 26133119, 27342858, 27428775, 27493187, 27791164, 28541292, 29636472, 30479383, 31292253, 31473102, 32134919, 32783951, 33961781, 34548400, 34702852, 35477760, 35858375, 38097652, 38600324, 26186194, 9419215]; Psmb8 [HINT, Macrophage, Wang; PMID 17948026, 33961781, 9419215]; Psmb9 [HINT, Macrophage, Wang; PMID 29167449, 31283222, 33961781, 34045234, 34228444, 9419215]; Psmc1 [Macrophage, Wang; PMID 15653075, 9620878, 9741626]; Psmc2 [Macrophage, Wang; PMID 15653075, 9620878, 9741626]; Psmc3 [Macrophage, Wang; PMID 15653075, 9620878, 9741626]; Psmc4 [Macrophage, Wang; PMID 15653075, 9620878, 9741626]; Psmc5 [Macrophage, Wang; PMID 15653075, 9620878, 9741626]; Psmc6 [HINT, Macrophage, Wang; PMID 27342858, 33961781, 15653075, 9620878, 9741626]; Psmd1 [Macrophage, Wang; PMID 15653075, 9620878, 9741626]; Psmd11 [Macrophage, Wang; PMID 15653075, 9620878, 9741626]; Psmd13 [Macrophage, Wang; PMID 15653075, 9620878, 9741626]; Psmd2 [HINT, Macrophage, Wang; PMID 28539385, 35271311, 15653075, 9620878, 9741626]; Psmd3 [HINT, Macrophage, Wang; PMID 33961781, 35271311, 15653075, 9620878, 9741626]; Psmd4 [Macrophage, Wang; PMID 15653075, 9620878, 9741626]; Psmd5 [Macrophage, Wang; PMID 15653075, 9620878, 9741626]
5. Binding partners, no direction known: Psmd6 [Macrophage, Wang; PMID 15653075, 9620878, 9741626]; Psmd7 [Macrophage, Wang; PMID 15653075, 9620878, 9741626]; Psmd8 [Macrophage, Wang; PMID 15653075, 9620878, 9741626]; Psme1 [HINT, Macrophage, Wang; PMID 33961781, 35271311, 15653075]; Psme2 [Macrophage, Wang; PMID 15653075]; Psme4 [HINT, Wang; PMID 33961781, 35271311]; Smad1 [BioGRID, HINT, HPRD, HuRI, IntAct, Lit-BM-17, SPIKE; PMID 11438941, 11571290, 12097147, 15231748, 32296183, 16189514]; Uchl5 [HINT, Wang; PMID 18922472, 19490896, 35271311]